Thiamine diphosphate biosynthesis in Halodesulfurarchaeum formicicum

Class: Cofactor biosynthesis. Proteins placed by automatic annotation (unreviewed entries).

Sub-pathway: thiamine diphosphate from thiamine phosphate
Step 1 of 1: thiamine-phosphate kinase (EC 2.7.4.16). Genes: thiL (HSR6_0154, A0A1D8S1Y0)
  thiamine phosphate + ATP = thiamine diphosphate + ADP [RHEA:15913]

Not placed at a step:
Member: tRNA uracil 4-sulfurtransferase (EC 2.8.1.4). Genes: thiI (HSR6_0596, A0A1J1ABV4)
  [ThiI sulfur-carrier protein]-S-sulfanyl-L-cysteine + a uridine in tRNA + 2 reduced [2Fe-2S]-[ferredoxin] + ATP + H(+) = [ThiI sulfur-carrier protein]-L-cysteine + a 4-thiouridine in tRNA + 2 oxidized [2Fe-2S]-[ferredoxin] + AMP + diphosphate [RHEA:24176]
  [ThiS sulfur-carrier protein]-C-terminal Gly-Gly-AMP + S-sulfanyl-L-cysteinyl-[cysteine desulfurase] + AH2 = [ThiS sulfur-carrier protein]-C-terminal-Gly-aminoethanethioate + L-cysteinyl-[cysteine desulfurase] + A + AMP + 2 H(+) [RHEA:43340]
